Peptidoglycan recycling in Sphingomonas ginsenosidimutans

Class: Cell wall biogenesis. Proteins placed by automatic annotation (unreviewed entries).

Member: anhydro-N-acetylmuramic acid kinase (EC 2.7.1.170). Genes: anmK (COA17_05400, A0A2A4I2F5)
  1,6-anhydro-N-acetyl-beta-muramate + ATP + H2O = N-acetyl-D-muramate 6-phosphate + ADP + H(+) [RHEA:24952]
